EMBL GEMs Streptomyces katrae S3: Riboflavin metabolism
Organism: Streptomyces katrae S3
3 reactions and 5 genes.
The model file names no subsystems; reactions are grouped by the subsystem or pathway that their identifiers have in BiGG, VMH, KEGG or MetaCyc, so a group may be only a fragment of its pathway.

reaction | equation | compartment | EC | gene rule | PMID
ACP1 FMN | FMN + H2O -> Phosphate + Riboflavin | cytosol | 3.1.3.2 | WP_079423598.1 | -
GTP cyclohydrolase II | GTP + 3 H2O -> Formate + 2 H+ + Diphosphate + 2 5 Diamino 6 hydroxy 4 5 phosphoribosylamino pyrimidine | cytosol | - | WP_079423379.1 or WP_079424891.1 | -
Diaminohydroxyphosphoribosylaminopyrimidine deaminase | H+ + H2O + 2 5 Diamino 6 hydroxy 4 5 phosphoribosylamino pyrimidine -> 5-Amino-6-(5'-phosphoribosylamino)uracil + Ammonium | cytosol | - | WP_079424895.1 or WP_079432312.1 | -

Genes: WP_079423598.1, WP_079424895.1, WP_079432312.1, WP_079423379.1, WP_079424891.1